KBase model GCF_001412575.1: Phenylalanine metabolism
Organism: Limnohabitans sp. 103DPR2
4 reactions and 10 genes.
The model file names no subsystems; reactions are grouped by the subsystem or pathway that their identifiers have in BiGG, VMH, KEGG or MetaCyc, so a group may be only a fragment of its pathway.

- ATP + CoA + PACT => PPi + AMP + 2 H+ + Phenylacetyl-CoA in the cytosol. Phenylacetate:CoA ligase (EC 6.2.1.30), encoded by L103DPR2_RS12860.
- NAD + 4 H+ + (3S)-3-Hydroxyadipyl-CoA <=> NADH + 3-Oxoadipyl-CoA in the cytosol. (S)-3-hydroxyacyl-CoA:NAD+ oxidoreductase (EC 1.1.1.157, 1.1.1.35), encoded by L103DPR2_RS09340 and L103DPR2_RS07345 and L103DPR2_RS10720 and L103DPR2_RS08955.
- 2-Oxoglutarate + L-Phenylalanine <=> L-Glutamate + Phenylpyruvate in the cytosol. L-Phenylalanine:2-oxoglutarate aminotransferase (EC 2.6.1.1, 2.6.1.5, 2.6.1.57), encoded by L103DPR2_RS07910 or L103DPR2_RS03675 or L103DPR2_RS07910.
- O2 + Phenylpyruvate => CO2 + 2-Hydroxyphenylacetate in the cytosol. Phenylpyruvate:oxygen oxidoreductase (hydroxylating,decarboxylating) (EC 1.13.11.27), encoded by L103DPR2_RS07505 and L103DPR2_RS04495 and L103DPR2_RS07500.

Genes: L103DPR2_RS07505, L103DPR2_RS04495, L103DPR2_RS07500, L103DPR2_RS12860, L103DPR2_RS09340, L103DPR2_RS07345, L103DPR2_RS10720, L103DPR2_RS08955, L103DPR2_RS07910, L103DPR2_RS03675